Organism: Pseudomonas protegens CHA0. Proteins placed by automatic annotation (unreviewed entries).

Sub-pathway: glutathione from L-cysteine and L-glutamate
Step 1 of 2: glutamate--cysteine ligase (EC 6.3.2.2). Genes: gshA (PFLCHA0_c02780, A0A2C9EER3)
  L-cysteine + L-glutamate + ATP = gamma-L-glutamyl-L-cysteine + ADP + phosphate + H(+) [RHEA:13285]
Step 2 of 2: glutathione synthase (EC 6.3.2.3). Genes: gshB (PFLCHA0_c57830, A0A2C9EVB5)
  gamma-L-glutamyl-L-cysteine + glycine + ATP = glutathione + ADP + phosphate + H(+) [RHEA:13557]

Pathway: glutathione biosynthesis (sulfur metabolism) in Pseudomonas protegens CHA0.
